Organism: Nitrococcus mobilis Nb-231. Proteins placed by automatic annotation (unreviewed entries).

Sub-pathway: 7,8-dihydroneopterin triphosphate from GTP
Step 1 of 1: GTP cyclohydrolase I (EC 3.5.4.16). Genes: folE2 (NB231_00845, A4BSY0)
  GTP + H2O = 7,8-dihydroneopterin 3'-triphosphate + formate + H(+) [RHEA:17473]

Pathway: 7,8-dihydroneopterin triphosphate biosynthesis (cofactor biosynthesis) in Nitrococcus mobilis Nb-231.
